Predicted complex CELSR2-CELSR3-FAT4-FCGR1A and others
Organism: Homo sapiens
Complex Portal accession: CPX-21378

Components:
GAPDHS (Glyceraldehyde-3-phosphate dehydrogenase, testis-specific, UniProt O14556)
PCDH17 (Protocadherin-17, UniProt O14917)
PCDH7 (Protocadherin-7, UniProt O60245)
FCGR1A (High affinity immunoglobulin gamma Fc receptor I, UniProt P12314)
FREM2 (FRAS1-related extracellular matrix protein 2, UniProt Q5SZK8)
FAT4 (Protocadherin Fat 4, UniProt Q6V0I7)
PCDH20 (Protocadherin-20, UniProt Q8N6Y1)
PCDH19 (Protocadherin-19, UniProt Q8TAB3)
OPA3 (Optic atrophy 3 protein, UniProt Q9H6K4)
PCDH9 (Protocadherin-9, UniProt Q9HC56)
CELSR2 (Cadherin EGF LAG seven-pass G-type receptor 2, UniProt Q9HCU4)
PCDH12 (Protocadherin-12, UniProt Q9NPG4)
CELSR3 (Cadherin EGF LAG seven-pass G-type receptor 3, UniProt Q9NYQ7)
PCDHGC3 (Protocadherin gamma-C3, UniProt Q9UN70)
PCDHGB4 (Protocadherin gamma-B4, UniProt Q9UN71)
PSG8 (Pregnancy-specific beta-1-glycoprotein 8, UniProt Q9UQ74)
PCDHB1 (Protocadherin beta-1, UniProt Q9Y5F3)
PCDHGB7 (Protocadherin gamma-B7, UniProt Q9Y5F8)
PCDHGB6 (Protocadherin gamma-B6, UniProt Q9Y5F9)
PCDHGB3 (Protocadherin gamma-B3, UniProt Q9Y5G1)
PCDHGB2 (Protocadherin gamma-B2, UniProt Q9Y5G2)
PCDHGB1 (Protocadherin gamma-B1, UniProt Q9Y5G3)
PCDHGA11 (Protocadherin gamma-A11, UniProt Q9Y5H2)

hu.MAP: huMAP3_12330.1
Evidence: machine learning method evidence used in automatic assertion (ECO:0008004)